Multi-process regulation > G-protein-dependent signalling
Aquilegia oxysepala, MapMan bin assignment (PLAZA 5.0)

Identifier: 27.9
Parent bin: Multi-process regulation
Child terms with annotated genes: Multi-process regulation > G-protein-dependent signalling > G-protein coupled receptor (GPCR) (1); Multi-process regulation > G-protein-dependent signalling > heterotrimeric G-protein complex (9); Multi-process regulation > G-protein-dependent signalling > G-protein signalling regulator (RGS1) (1)

Multi-process regulation > G-protein-dependent signalling > G-protein coupled receptor (GPCR) (1):
Aqoxy7G01030

Multi-process regulation > G-protein-dependent signalling > heterotrimeric G-protein complex (9):
Aqoxy2G01755, Aqoxy7G04083, Aqoxy5G01652, Aqoxy2G03486, Aqoxy6G00948, Aqoxy7G01029, Aqoxy5G01756, Aqoxy3G02140, Aqoxy6G01089

Multi-process regulation > G-protein-dependent signalling > G-protein signalling regulator (RGS1) (1):
Aqoxy3G01324
